Thiamine metabolism - Haematospirillum jordaniae
KEGG pathway hjo00730
Organism: Haematospirillum jordaniae (Prokaryotes > Bacteria > Alphaproteobacteria > Haematospirillum)
Derived from the reference map by orthology, which does not show that the pathway is active here.
Class: Metabolism > Metabolism of cofactors and vitamins

Thiamine biosynthesis, prokaryotes, AIR (+ DXP/tyrosine) => TMP/TPP (module M00127, partly present):
Step 1: Sulfur-carrier protein => Adenylyl-[sulfur-carrier protein]. Reaction R07459. No gene is listed for this step.
Step 2: Adenylyl-[sulfur-carrier protein] => Thiocarboxy-[sulfur-carrier protein]. Reaction R07461. No gene is listed for this step.
Step 3: New starting compound: L-Tyrosine => Iminoglycine. Reaction R10246. No gene is listed for this step.
Step 4: 1-Deoxy-D-xylulose 5-phosphate + Iminoglycine + Thiocarboxy-[sulfur-carrier protein] => 2-[(2R,5Z)-2-Carboxy-4-methylthiazol-5(2H)-ylidene]ethyl phosphate. 1-Deoxy-D-xylulose 5-phosphate + Iminoglycine + Thiocarboxy-[sulfur-carrier protein] <=> 2-[(2R,5Z)-2-Carboxy-4-methylthiazol-5(2H)-ylidene]ethyl phosphate + Sulfur-carrier protein + 2 H2O (R10247, EC 2.8.1.10). Catalysed by thiazole synthase: AY555_09215.
Step 5: 2-[(2R,5Z)-2-Carboxy-4-methylthiazol-5(2H)-ylidene]ethyl phosphate => 2-(2-Carboxy-4-methylthiazol-5-yl)ethyl phosphate. Reaction R09977. No gene is listed for this step.
Step 6: New starting compound: Aminoimidazole ribotide => 4-Amino-2-methyl-5-(phosphooxymethyl)pyrimidine. Aminoimidazole ribotide + S-Adenosyl-L-methionine <=> 4-Amino-2-methyl-5-(phosphooxymethyl)pyrimidine + 5'-Deoxyadenosine + L-Methionine + Formate + CO (R03472, EC 4.1.99.17). Catalysed by phosphomethylpyrimidine synthase: AY555_04055.
Step 7: 4-Amino-2-methyl-5-(phosphooxymethyl)pyrimidine => 4-Amino-5-hydroxymethyl-2-methylpyrimidine diphosphate. ATP + 4-Amino-2-methyl-5-(phosphooxymethyl)pyrimidine <=> ADP + 4-Amino-5-hydroxymethyl-2-methylpyrimidine diphosphate (R04509, EC 2.7.4.7). Catalysed by hydroxymethylpyrimidine/phosphomethylpyrimidine kinase: AY555_07530.
Step 8: 4-Amino-5-hydroxymethyl-2-methylpyrimidine diphosphate + 2-(2-Carboxy-4-methylthiazol-5-yl)ethyl phosphate => Thiamin monophosphate. 4-Amino-5-hydroxymethyl-2-methylpyrimidine diphosphate + 2-(2-Carboxy-4-methylthiazol-5-yl)ethyl phosphate <=> Thiamin monophosphate + Diphosphate + CO2 (R10712, EC 2.5.1.3). Catalysed by thiamine-phosphate pyrophosphorylase: AY555_03660, AY555_07425.
Step 9: Thiamin monophosphate => Thiamin diphosphate. ATP + Thiamin monophosphate <=> ADP + Thiamin diphosphate (R00617, EC 2.7.4.16). Catalysed by thiamine-monophosphate kinase: AY555_08185.

Thiamine salvage pathway, HMP/HET => TMP (module M00899, partly present):
Step 1: 5-(2-Hydroxyethyl)-4-methylthiazole => 4-Methyl-5-(2-phosphooxyethyl)thiazole. Reaction R04448. No gene is listed for this step.
Step 2: New starting compound: 4-Amino-5-hydroxymethyl-2-methylpyrimidine => 4-Amino-2-methyl-5-(phosphooxymethyl)pyrimidine. ATP + 4-Amino-5-hydroxymethyl-2-methylpyrimidine <=> ADP + 4-Amino-2-methyl-5-(phosphooxymethyl)pyrimidine (R03471, EC 2.7.1.49). Catalysed by hydroxymethylpyrimidine/phosphomethylpyrimidine kinase: AY555_07530.
Step 3: 4-Amino-2-methyl-5-(phosphooxymethyl)pyrimidine => 4-Amino-5-hydroxymethyl-2-methylpyrimidine diphosphate. Reaction R04509 (AY555_07530), as in step 7 of module M00127.
Step 4: 4-Amino-5-hydroxymethyl-2-methylpyrimidine diphosphate + 4-Methyl-5-(2-phosphooxyethyl)thiazole => Thiamin monophosphate. 4-Amino-5-hydroxymethyl-2-methylpyrimidine diphosphate + 4-Methyl-5-(2-phosphooxyethyl)thiazole <=> Diphosphate + Thiamin monophosphate (R03223, EC 2.5.1.3). Catalysed by thiamine-phosphate pyrophosphorylase: AY555_03660, AY555_07425.

Further reactions:
Thiamin diphosphate => Thiamin triphosphate. Thiamin diphosphate + ADP <=> Thiamin triphosphate + AMP (R11319, EC 2.7.4.3). Catalysed by adenylate kinase: AY555_00860.
Thiamine => 4-Amino-5-hydroxymethyl-2-methylpyrimidine + 5-(2-Hydroxyethyl)-4-methylthiazole. Thiamine + H2O <=> 4-Amino-5-hydroxymethyl-2-methylpyrimidine + 5-(2-Hydroxyethyl)-4-methylthiazole + H+ (R02133, EC 3.5.99.2). Catalysed by thiaminase (transcriptional activator TenA): AY555_09670.
4-Amino-5-aminomethyl-2-methylpyrimidine => 4-Amino-5-hydroxymethyl-2-methylpyrimidine. 4-Amino-5-aminomethyl-2-methylpyrimidine + H2O <=> 4-Amino-5-hydroxymethyl-2-methylpyrimidine + Ammonia (R09993, EC 3.5.99.2). Catalysed by thiaminase (transcriptional activator TenA): AY555_09670.
D-Glyceraldehyde 3-phosphate + Pyruvate => 1-Deoxy-D-xylulose 5-phosphate. Pyruvate + D-Glyceraldehyde 3-phosphate <=> 1-Deoxy-D-xylulose 5-phosphate + CO2 (R05636, EC 2.2.1.7). Catalysed by 1-deoxy-D-xylulose-5-phosphate synthase: AY555_06780.
[Enzyme]-cysteine + L-Cysteine => [Enzyme]-S-sulfanylcysteine. [Enzyme]-cysteine + L-Cysteine <=> [Enzyme]-S-sulfanylcysteine + L-Alanine (R07460, EC 2.8.1.7). Catalysed by cysteine desulfurase: AY555_06245.
